Reactions with no subsystem in Cystobacter fuscus DSM 2262
Subsystem of EMBL GEMs Cystobacter fuscus DSM 2262, a genome-scale metabolic model of Cystobacter fuscus DSM 2262. It holds 31 reactions and 27 genes.

1. Alcohol dehydrogenase (ethanol, NADP), EC 1.1.1.71
   Acetaldehyde + H+ + NADPH -> Ethanol + NADP+  (cytosol)
   Genes: WP_002628356.1

2. Alcohol dehydrogenase (propanol), EC 1.1.1.202
   NAD+ + 1-Propanol <-> H+ + NADH + Propanal  (cytosol)
   Genes: WP_002625241.1 or WP_002626908.1

3. Arsenate reductase (thioredoxin), EC 1.20.4.4
   Arsenate + Reduced thioredoxin -> Arsenite + H2O + Oxidized thioredoxin  (cytosol)
   Genes: WP_002622488.1

4. Cysteine transaminase irreversible, EC 2.6.1.3
   L-Glutamate + Mercaptopyruvate -> 2-Oxoglutarate + L-Cysteine  (cytosol)
   Genes: WP_002630665.1

5. Cysteine lyase (nadph)
   L-Cysteine + H+ + NADPH -> L-Alanine + Hydrogen sulfide + NADP+  (cytosol)
   Genes: WP_002625511.1

6. Biomass reaction
   0.000215957 10-Formyltetrahydrofolate + 0.497466 L-Alanine + 0.000215957 S-Adenosyl-L-methionine + 0.286451 L-Arginine + 0.233442 L-Asparagine + 0.233442 L-Aspartate + 52.4155 ATP + 0.00504062 Calcium + 0.00504062 Chloride + 0.000557809 CoA + 9.68419e-05 Co2+ + 0.129292 CTP + 0.000686609 Cu2+ + 0.0886878 L-Cysteine + 0.0253397 DATP + 0.0261638 DCTP + 0.0261638 DGTP + 0.0253397 DTTP + 0.000215957 FAD + 0.00650293 Fe2+ + 0.00756142 Fe3+ + 0.254849 L-Glutamine + 0.254849 L-Glutamate + 0.59329 Glycine + 0.208303 GTP + 47.0666 H2O + 0.0917461 L-Histidine + 0.281354 L-Isoleucine + 0.189029 Potassium + 0.436303 L-Leucine + 0.332324 L-Lysine + 0.148832 L-Methionine + 0.00840103 Magnesium + 0.000215957 5,10-Methylenetetrahydrofolate + 0.000669178 Mn2+ + 9.68419e-05 Menaquinol 8 + 0.00177318 NAD+ + 0.000432883 NADP+ + 0.179414 L-Phenylalanine + 0.214074 L-Proline + 0.000215957 Pyridoxal 5'-phosphate + 0.000215957 Riboflavin + 0.208977 L-Serine + 0.004201 Sulfate + 0.000215957 5,6,7,8-Tetrahydrofolate + 0.000215957 Thiamine diphosphate + 0.245675 L-Threonine + 0.0550478 L-Tryptophan + 0.133541 L-Tyrosine + 0.0968419 Undecaprenyl-diphospho-N-acetylmuramoyl-(N-acetylglucosamine)-L-ala-D-glu-meso-2,6-diaminopimeloyl-D-ala-D-ala + 0.139553 UTP + 0.409798 L-Valine + 0.000330231 Zinc -> 52.2462 ADP + 52.2462 H+ + 52.242 Phosphate + 0.749462 Diphosphate  (cytosol)

7. SCYSSL
   2 Reduced glutathione + S-Sulfo-L-cysteine <-> L-Cysteine + Oxidized glutathione + H+ + Sulfite  (cytosol)

8. 3 hydroxyacyl CoA dehydratase  3 hydroxydodecanoyl CoA
   (S)-3-Hydroxydodecanoyl-CoA <-> H2O + Trans Dodec 2 enoyl CoA  (cytosol)
   Genes: WP_002621101.1

9. Glutaredoxin reductase, EC 1.8.4.2
   Glutaredoxin (oxidized) + 2 Reduced glutathione -> Glutaredoxin (reduced) + Oxidized glutathione  (cytosol)
   Genes: WP_002624036.1 or WP_002624493.1 or WP_002624859.1

10. 3 hydroxyacyl CoA dehydrogenase  acetoacetyl CoA
   Acetoacetyl-CoA + H+ + NADH <-> NAD+ + S 3 Hydroxybutyryl CoA  (cytosol)
   Genes: WP_002632366.1 or WP_020918011.1

11. 3 hydroxyacyl CoA dehydratase  3 hydroxybutanoyl CoA
   S 3 Hydroxybutyryl CoA <-> Crotonoyl-CoA + H2O  (cytosol)
   Genes: WP_002621101.1

12. IMP cyclohydrolase, EC 3.5.4.10
   5-Formamido-1-(5-phospho-D-ribosyl)imidazole-4-carboxamide -> H2O + IMP  (cytosol)
   Genes: WP_002628182.1

13. Acetohydroxy acid isomeroreductase, EC 1.1.1.86
   (S)-2-Acetolactate + H+ + NADPH -> (R)-2,3-Dihydroxy-3-methylbutanoate + NADP+  (cytosol)
   Genes: WP_002622360.1

14. 3-ketoacyl-CoA thiolase, EC 2.3.1.9
   3-Oxohexanoyl-CoA + CoA -> Acetyl-CoA + Butanoyl-CoA  (cytosol)
   Genes: WP_002621059.1 or WP_002621630.1

15. Hydroxymethylglutaryl CoA synthase (ir), EC 2.3.3.10
   Acetoacetyl-CoA + Acetyl-CoA + H2O -> CoA + H+ + Hydroxymethylglutaryl CoA  (cytosol)
   Genes: WP_002643412.1

16. Hydroxymethylglutaryl CoA reductase (ir), EC 1.1.1.34
   2 H+ + 2 NADPH + Hydroxymethylglutaryl CoA -> CoA + 2 NADP+ + R Mevalonate  (cytosol)
   Genes: WP_002624145.1 or WP_002627394.1

17. 3-ketoacyl-CoA thiolase, EC 2.3.1.9
   3-Oxooctanoyl-CoA + CoA -> Acetyl-CoA + Hexanoyl-CoA (n-C6:0CoA)  (cytosol)
   Genes: WP_002621630.1

18. 3-ketoacyl-CoA thiolase, EC 2.3.1.9
   3-Oxodecanoyl-CoA + CoA -> Acetyl-CoA + Octanoyl-CoA (n-C8:0CoA)  (cytosol)
   Genes: WP_002621630.1

19. 3-ketoacyl-CoA thiolase, EC 2.3.1.9
   3-Oxododecanoyl-CoA + CoA -> Acetyl-CoA + Decanoyl-CoA (n-C10:0CoA)  (cytosol)
   Genes: WP_002621630.1

20. 3-ketoacyl-CoA thiolase, EC 2.3.1.9
   3-Oxotetradecanoyl-CoA + CoA -> Acetyl-CoA + Dodecanoyl-CoA (n-C12:0CoA)  (cytosol)
   Genes: WP_002621630.1

21. 3-ketoacyl-CoA thiolase, EC 2.3.1.9
   3-Oxohexadecanoyl-CoA + CoA -> Acetyl-CoA + Tetradecanoyl-CoA (n-C14:0CoA)  (cytosol)
   Genes: WP_002621630.1

22. Phosphoglycerate kinase
   3-Phospho-D-glyceroyl phosphate + ADP <-> 3-Phospho-D-glycerate + ATP  (cytosol)
   Genes: WP_002627295.1

23. Phosphoglycerate mutase, EC 5.4.2.12
   3-Phospho-D-glycerate <-> D-Glycerate 2-phosphate  (cytosol)
   Genes: WP_002625225.1

24. PPGKr, EC 3.1.3.9
   D-Glucose 6-phosphate + H2O -> D-Glucose + Phosphate  (cytosol)
   Genes: WP_002629708.1

25. Phosphonate hydrogenase (periplasm)
   H2O + Phosphonate -> H2 + Phosphate  (periplasm)

26. Xylose isomerase, EC 5.3.1.5
   D-Fructose -> D-Glucose  (cytosol)
   Genes: WP_002629908.1

27. Oxygen Independent coproporphyrinogen-III oxidase
   2 S-Adenosyl-L-methionine + Coproporphyrinogen III + 2 NADPH + 2 Ferredoxin (oxidized form 4:2) -> 2 CO2 + 2 5'-Deoxyadenosine + 2 H+ + 2 L-Methionine + 2 NADP+ + Protoporphyrinogen IX + 2 Ferredoxin (reduced form 4:2)  (cytosol)
   Genes: WP_002621556.1

28. Ferredoxin : nadp reductase
   H+ + NADH + 2 NADP+ + Ferredoxin (reduced form 4:2) -> NAD+ + 2 NADPH + Ferredoxin (oxidized form 4:2)  (cytosol)
   Genes: WP_002621577.1

29. Cystathionine g lyase
   H2O + L Cystathionine -> 2-Oxobutanoate + L-Cysteine + Ammonium  (cytosol)
   Genes: WP_002627009.1

30. Cystathionine b lyase
   H2O + L Cystathionine -> L-Homocysteine + Ammonium + Pyruvate  (cytosol)
   Genes: WP_051256776.1

31. Cystathionine b synthase
   L-Homocysteine + L-Serine -> H2O + L Cystathionine  (cytosol)

Genes: WP_002628356.1, WP_002625241.1, WP_002626908.1, WP_002622488.1, WP_002621556.1, WP_002625511.1, WP_002630665.1, WP_002627009.1, WP_051256776.1, WP_002621101.1, WP_002621577.1, WP_002624036.1, WP_002624493.1, WP_002624859.1, WP_002632366.1, WP_020918011.1, WP_002624145.1, WP_002627394.1, WP_002643412.1, WP_002628182.1, WP_002622360.1, WP_002621059.1, WP_002621630.1, WP_002627295.1, WP_002625225.1, WP_002629708.1, WP_002629908.1